One subsystem of AGORA2 Bacteroides dorei CL02T00C15, a genome-scale metabolic model of Bacteroides dorei CL02T00C15, version 2.01: 18 reactions and 46 genes.

- cellobiose + H2O => 2 D-glucose in the cytosol. 1,4-beta-D-Glucan glucohydrolase (EC 3.2.1.21), encoded by (WP_007848232.1 or HMPREF1063_RS18440 or HMPREF1063_RS09935 or WP_007846028.1) or (GKD17_RS19865 or GKD17_RS15825 or HMPREF1063_RS09275 or HMPREF1063_RS17540).
- 2 D-Glucose 1-phosphate + H+ <=> Alpha-D-Glucose 1,6-bisphosphate + D-glucose in the cytosol. D Glucose 1 phosphate D glucose 1 phosphate 6 phosphotransferase, encoded by GKD17_RS21420 or GKD17_RS10520 or GKD17_RS02050.
- H2O + alpha-Methyl-D-glucoside <=> D-glucose + methanol in the cytosol. beta-glucosidase (methyl-alpha-D-glucoside) (EC 3.2.1.21), encoded by WP_007848232.1 or HMPREF1063_RS18440 or HMPREF1063_RS09935 or WP_007846028.1.
- H2O + beta-Methylglucoside <=> D-glucose + methanol in the cytosol. beta-glucosidase (EC 3.2.1.21), encoded by HMPREF1063_RS09935 or WP_007846028.1 or WP_007848232.1 or HMPREF1063_RS18440.
- Maltose + phosphate <=> beta D-Glucose 1-phosphate + D-glucose in the cytosol. Maltose phosphorylase (EC 2.4.1.8), encoded by GKD17_RS04595.
- Glycogen + phosphate => D-Glucose 1-phosphate in the cytosol. glycogen phosphorylase, encoded by HMPREF1063_RS05810 or HMPREF1063_RS22630.
- 3-Phospho-D-glyceroyl phosphate + D-Glucose 1-phosphate => 3-Phospho-D-glycerate + Alpha-D-Glucose 1,6-bisphosphate in the cytosol. 3 phospho D glyceroyl phosphate alpha D glucose 1 phosphate 6 phosphotransferase, encoded by HMPREF1063_RS19560 or GKD17_RS21675 or HMPREF1063_RS19395 or HMPREF1063_RS22640 or pfkA or HMPREF1063_RS10600 or pfkA.
- CTP + D-Glucose 1-phosphate + H+ <=> CDPglucose + Diphosphate in the cytosol. Glucose-1-phosphate cytidylyltransferase (EC 2.7.7.33), encoded by rfbF or HMPREF1063_RS16995 or HMPREF1063_RS07530 or HMPREF1063_RS02495 or WP_007850828.1.
- D-Glucose 6-phosphate + UDPglucose => H+ + alpha,alpha-Trehalose 6-phosphate + UDP in the cytosol. alpha,alpha-trehalose-phosphate synthase (UDP-forming) (EC 2.4.1.15), encoded by HMPREF1063_RS07290.
- H2O + alpha,alpha-Trehalose 6-phosphate => phosphate + Trehalose in the cytosol. trehalose-phosphatase (EC 3.1.3.12), encoded by HMPREF1063_RS07290.
- Trehalose <=> Maltose in the cytosol. maltose trehalose isomerase (EC 5.4.99.16), encoded by HMPREF1063_RS13865 or scpA.
- Maltose + maltotriose => D-glucose + Maltotetraose in the cytosol. Amylomaltase (maltotriose) (EC 2.4.1.25), encoded by HMPREF1063_RS12925.
- Maltose + Maltotetraose => D-glucose + maltopentaose in the cytosol. Amylomaltase (maltotetraose) (EC 2.4.1.25), encoded by HMPREF1063_RS12925.
- Maltose + maltopentaose => D-glucose + Maltohexaose in the cytosol. Amylomaltase (maltopentaose) (EC 2.4.1.25), encoded by HMPREF1063_RS12925.
- Maltose + Maltohexaose => D-glucose + maltoheptaose in the cytosol. Amylomaltase (maltohexaose) (EC 2.4.1.25), encoded by HMPREF1063_RS12925.
- H2O + Maltose => 2 D-glucose in the cytosol. Alpha-Glucosidase (EC 3.2.1.20), encoded by HMPREF1063_RS08040 or HMPREF1063_RS09305 or GKD17_RS21490 or HMPREF1063_RS11065 or HMPREF1063_RS18475 or HMPREF1063_RS10415 or HMPREF1063_RS18335 or HMPREF1063_RS18400 or WP_007846026.1 or HMPREF1063_RS18450 or GKD17_RS19215 or WP_007847207.1.
- Acetyl-CoA + Maltose <=> Acetyl-maltose + CoA in the cytosol. maltose O-acetyltransferase (EC 2.3.1.79), encoded by GKD17_RS11460 or HMPREF1063_RS07210 or HMPREF1063_RS14745.
- H2O + Trehalose => 2 D-glucose in the cytosol. Alpha, Alpha-Trehalase (EC 3.2.1.28), encoded by HMPREF1063_RS14210 or HMPREF1063_RS14210 or WP_007845967.1.

Genes: HMPREF1063_RS12925, WP_007848232.1, HMPREF1063_RS18440, HMPREF1063_RS09935, WP_007846028.1, GKD17_RS19865, GKD17_RS15825, HMPREF1063_RS09275, HMPREF1063_RS17540, HMPREF1063_RS19560, GKD17_RS21675, HMPREF1063_RS19395, HMPREF1063_RS22640, pfkA, HMPREF1063_RS10600, rfbF, HMPREF1063_RS16995, HMPREF1063_RS07530, HMPREF1063_RS02495, WP_007850828.1, GKD17_RS21420, GKD17_RS10520, GKD17_RS02050, HMPREF1063_RS05810, HMPREF1063_RS22630, HMPREF1063_RS08040, HMPREF1063_RS09305, GKD17_RS21490, HMPREF1063_RS11065, HMPREF1063_RS18475, HMPREF1063_RS10415, HMPREF1063_RS18335, HMPREF1063_RS18400, WP_007846026.1, HMPREF1063_RS18450, GKD17_RS19215, WP_007847207.1, GKD17_RS11460, HMPREF1063_RS07210, HMPREF1063_RS14745, GKD17_RS04595, HMPREF1063_RS13865, scpA, HMPREF1063_RS07290, HMPREF1063_RS14210, WP_007845967.1

Subsystem: Starch and sucrose metabolism